Organism: Trichlorobacter thiogenes. Proteins placed by automatic annotation (unreviewed entries).

Other members. Genes: SAMN02745119_03233 (A0A1T4S3W3)

Pathway: hopanoid biosynthesis (secondary metabolite biosynthesis) in Trichlorobacter thiogenes.
